Pathway: Methane metabolism - Methylomonas rapida
KEGG pathway mrp00680
Organism: Methylomonas rapida (Prokaryotes > Bacteria > other Gammaproteobacteria > Methylomonas)
Genes are placed on KEGG's reference pathway by orthology. The organism may not use every step.
Only part of this genome's gene assignments is listed here.
Class: Metabolism > Energy metabolism

Methane is metabolized principally by methanotrophs and methanogens in the global carbon cycle. Methanotrophs consume methane as the only source of carbon, while methanogens produce methane as a metabolic byproduct. Methylotrophs, which are microorganisms that can obtain energy for growth by oxidizing one-carbon compounds, such as methanol and methane, are situated between methanotrophs and methanogens. Methanogens can obtain energy for growth by converting a limited number of substrates to methane under anaerobic conditions. Three types of methanogenic pathways are known: CO2 to methane, methanol to methane, and acetate to methane. Methanogens use 2-mercaptoethanesulfonate (CoM; coenzyme M) as the terminal methyl carrier in methanogenesis and have four enzymes for CoM biosynthesis. Coenzyme B-Coenzyme M heterodisulfide reductase (Hdr), requiring for the final reaction steps of methanogenic pathway, is divided into two types: cytoplasmic HdrABC in most methanogens and membrane-bound HdrED in Methanosarcina species. In methanotrophs and methyltrophs methane is oxidized to form formaldehyde, which is at the diverging point for further oxidation to CO2 for energy source and assimilation for biosynthesis. There are three pathways that convert formaldehyde to C2 or C3 compounds: serine pathway, ribulose monophosphate pathway, and xylulose monophosphate pathway. The first two pathways are found in prokaryotes and the third is found in yeast. As a special case of methylotrophs, various amines can be used as carbon sources in trimethylamine metabolism.

Formaldehyde assimilation, serine pathway (module M00346, partly present)
Step 1: Glycine => L-Serine. Reaction R00945.
Step 2: L-Serine => Hydroxypyruvate. L-Serine + Glyoxylate <=> Hydroxypyruvate + Glycine (R00588, EC 2.6.1.45). Catalysed by alanine-glyoxylate transaminase / serine-glyoxylate transaminase / serine-pyruvate transaminase: NM686_005350.
Step 3: Hydroxypyruvate => D-Glycerate. Reaction R01388.
Step 4: D-Glycerate => 2-Phospho-D-glycerate. Reaction R08572.
Step 5: 2-Phospho-D-glycerate <=> Phosphoenolpyruvate. 2-Phospho-D-glycerate <=> Phosphoenolpyruvate + H2O (R00658, EC 4.2.1.11). Catalysed by enolase 1/2/3: eno (NM686_003635).
Step 6: Phosphoenolpyruvate => Oxaloacetate. Orthophosphate + Oxaloacetate <=> H2O + Phosphoenolpyruvate + CO2 (R00345, EC 4.1.1.31). Catalysed by phosphoenolpyruvate carboxylase: ppc (NM686_009595).
Step 7: Oxaloacetate => (S)-Malate. (S)-Malate + NAD+ <=> Oxaloacetate + NADH + H+ (R00342, EC 1.1.1.37). Catalysed by malate dehydrogenase: NM686_010325.
Step 8: (S)-Malate => L-Malyl-CoA. ATP + (S)-Malate + CoA <=> ADP + Orthophosphate + L-Malyl-CoA (R01256, EC 6.2.1.9). Catalysed by malate-CoA ligase subunit alpha: sucD (NM686_005365); malate-CoA ligase subunit beta: NM686_005360.
Step 9: L-Malyl-CoA => Glyoxylate. L-Malyl-CoA <=> Acetyl-CoA + Glyoxylate (R00473, EC 4.1.3.24). Catalysed by malyl-CoA/(S)-citramalyl-CoA lyase: NM686_005355.
Step 10: Glyoxylate => Glycine. Reaction R00588 (NM686_005350), as in step 2 of module M00346.

Formaldehyde assimilation, ribulose monophosphate pathway (module M00345, partly present)
Step 1: D-Ribulose 5-phosphate + Formaldehyde <=> D-arabino-Hex-3-ulose 6-phosphate (R05338, EC 4.1.2.43). Catalysed by 3-hexulose-6-phosphate synthase: hxlA (NM686_001835), hxlA (NM686_019235).
Step 2: D-arabino-Hex-3-ulose 6-phosphate <=> D-Fructose 6-phosphate (R05339, EC 5.3.1.27). Catalysed by 6-phospho-3-hexuloisomerase: hxlB (NM686_001840).
Step 3: D-Fructose 6-phosphate => D-Fructose 1,6-bisphosphate. Reaction R00756.
Step 4: D-Fructose 1,6-bisphosphate <=> D-Glyceraldehyde 3-phosphate. D-Fructose 1,6-bisphosphate <=> Glycerone phosphate + D-Glyceraldehyde 3-phosphate (R01068, EC 4.1.2.13). Catalysed by fructose-bisphosphate aldolase, class II: fbaA (NM686_001860), fba (NM686_003680).

Serine biosynthesis, glycerate-3P => serine (module M00020, partly present)
Step 1: 3-Phospho-D-glycerate => 3-Phosphonooxypyruvate. 3-Phospho-D-glycerate + NAD+ <=> 3-Phosphonooxypyruvate + NADH + H+ (R01513, EC 1.1.1.95). Catalysed by D-3-phosphoglycerate dehydrogenase / 2-oxoglutarate reductase: serA (NM686_007420).
Step 2: 3-Phosphonooxypyruvate => O-Phospho-L-serine. O-Phospho-L-serine + 2-Oxoglutarate <=> 3-Phosphonooxypyruvate + L-Glutamate (R04173, EC 2.6.1.52). Catalysed by phosphoserine aminotransferase: serC (NM686_009915).
Step 3: O-Phospho-L-serine => L-Serine. Reaction R00582.

Further reactions
  Formylmethanofuran => 5-Formyl-5,6,7,8-tetrahydromethanopterin. Formylmethanofuran + 5,6,7,8-Tetrahydromethanopterin <=> Methanofuran + 5-Formyl-5,6,7,8-tetrahydromethanopterin (R03390, EC 2.3.1.101). Catalysed by formylmethanofuran--tetrahydromethanopterin N-formyltransferase: fhcD (NM686_019565).
  5-Formyl-5,6,7,8-tetrahydromethanopterin <=> 5,10-Methenyltetrahydromethanopterin. 5,10-Methenyltetrahydromethanopterin + H2O <=> 5-Formyl-5,6,7,8-tetrahydromethanopterin + H+ (R03464, EC 3.5.4.27). Catalysed by methenyltetrahydromethanopterin cyclohydrolase: mch (NM686_014190).
  Acetate <=> Acetyl phosphate. ATP + Acetate <=> ADP + Acetyl phosphate (R00315, EC 2.7.2.1). Catalysed by acetate kinase: NM686_004750.
  Acetyl phosphate <=> Acetyl-CoA. Acetyl-CoA + Orthophosphate <=> CoA + Acetyl phosphate (R00230, EC 2.3.1.8). Catalysed by phosphate acetyltransferase: pta (NM686_004765).
  Acetate <=> Acetyl-CoA. ATP + Acetate + CoA <=> AMP + Diphosphate + Acetyl-CoA (R00235, EC 6.2.1.1). Catalysed by acetyl-CoA synthetase: acs (NM686_010085).
  (2R)-3-Sulfolactate => 3-Sulfopyruvate. (2R)-3-Sulfolactate + NAD+ <=> 3-Sulfopyruvate + NADH + H+ (R07136, EC 1.1.1.37). Catalysed by malate dehydrogenase: NM686_010325.
  Methanol => Formaldehyde. Methanol + 2 Ferricytochrome cL <=> Formaldehyde + 2 Ferrocytochrome cL + 2 H+ (R01146, EC 1.1.2.7). Catalysed by methanol dehydrogenase (cytochrome c) subunit 1: NM686_017370; methanol dehydrogenase (cytochrome c) subunit 2: NM686_017355.
  5,10-Methylenetetrahydromethanopterin => 5,10-Methenyltetrahydromethanopterin. 5,10-Methylenetetrahydromethanopterin + NADP+ <=> 5,10-Methenyltetrahydromethanopterin + NADPH (R08059, EC 1.5.1.-). Catalysed by methylene-tetrahydromethanopterin dehydrogenase: NM686_003305.
  2-Phospho-D-glycerate <=> 3-Phospho-D-glycerate (R01518, EC 5.4.2.12). Catalysed by 2,3-bisphosphoglycerate-independent phosphoglycerate mutase: gpmI (NM686_008720).
  Formate => CO2. Formate + NAD+ <=> H+ + CO2 + NADH (R00519, EC 1.17.1.9). Catalysed by formate dehydrogenase major subunit: fdhF (NM686_016280); formate dehydrogenase iron-sulfur subunit: NM686_016275.
  Pyruvate => Phosphoenolpyruvate. ATP + Pyruvate + H2O <=> AMP + Phosphoenolpyruvate + Orthophosphate (R00199, EC 2.7.9.2). Catalysed by pyruvate, water dikinase: ppsA (NM686_004740).
  5,6,7,8-Tetrahydromethanopterin + Formaldehyde => 5,10-Methylenetetrahydromethanopterin. 5,6,7,8-Tetrahydromethanopterin + Formaldehyde <=> 5,10-Methylenetetrahydromethanopterin + H2O (R08058, EC 4.2.1.147). Catalysed by 5,6,7,8-tetrahydromethanopterin hydro-lyase: fae (NM686_014175), fae (NM686_021075).

Other genes on the map
  moxJ (NM686_017365): mxaJ protein [K16254]
  moxG (NM686_017360): cytochrome c-L [K16255]
